Phenylpropanoid biosynthesis

Organism: Brassica juncea
Source: Plant Reactome R-BJU-1119316; GO: phenylpropanoid biosynthetic process (GO:0009699)

Inferred computationally, by protein orthology, from the curated rice pathway; names of forms and residue numbers follow that pathway's proteins.

Part of: Secondary metabolism

Steps, following the curated links (steps without a link are placed after those that make their inputs):

Reaction 1: 4-coumaroyl-CoA+shikimate+coumaroyl-CoA->4-coumaroylshikimate+coenzyme A
Inputs: 4-coumaroyl-CoA + SKM + coumaroyl-CoA
Outputs: 4-coumaroylshikimate + CoA-SH
Compartment: cytosol
Catalyst: Homologues of hydroxycinnamoyl-CoA:shikimate/quinate hydroxycinnamoyltransferase (LOC_OS02G39850.1), acyltransferase activity, transferring groups other than amino-acyl groups (EC 2.3.1)
Where:
  SKM = shikimic acid
  4-coumaroylshikimate = 4-coumaroylshikimic acid
  CoA-SH = coenzyme A(4-)
  Homologues of hydroxycinnamoyl-CoA:shikimate/quinate hydroxycinnamoyltransferase (LOC_OS02G39850.1) = any of BjuB06g31910S, BjuB03g00480S, BjuA01g25810S, BjuA07g00310S
Next: step 2

Reaction 2: 4-coumaroylshikimate+NADPH+O2->caffeoylshikimate+NADP++H2O
Inputs: 4-coumaroylshikimate + NADPH + H+ + O2
Outputs: caffeoylshikimate + NADP+ + H2O
Compartment: cytosol
Catalyst: Homologues of 5-O-(4-coumaroyl)-D-quinate 3'-monooxygenase (LOC_OS05G41440.1), monooxygenase activity
Where:
  Homologues of 5-O-(4-coumaroyl)-D-quinate 3'-monooxygenase (LOC_OS05G41440.1) = any of BjuB08g40520S, BjuB06g16820S, BjuB06g56810S, BjuA03g38430S, BjuA07g24820S
Next: step 3

Reaction 3: caffeoylshikimate+coenzyme A->caffeoyl-CoA+shikimate
Inputs: caffeoylshikimate + CoA-SH
Outputs: caffeoyl-CoA + SKM
Compartment: cytosol
Catalyst: Homologues of hydroxycinnamoyl-CoA:shikimate/quinate hydroxycinnamoyltransferase (LOC_OS02G39850.1), acyltransferase activity, transferring groups other than amino-acyl groups (EC 2.3.1)

Reaction 4: 4-coumaroyl-CoA+quinate+coumaroyl-CoA->4-coumaroylquinate+coenzyme A
Inputs: 4-coumaroyl-CoA + quinate + coumaroyl-CoA
Outputs: 4-coumaroylquinate + CoA-SH
Compartment: cytosol
Catalyst: Homologues of hydroxycinnamoyl-CoA:shikimate/quinate hydroxycinnamoyltransferase (LOC_OS02G39850.1), acyltransferase activity, transferring groups other than amino-acyl groups (EC 2.3.1)
Where:
  quinate = (-)-quinic acid
Next: step 5

Reaction 5: 4-coumaroylquinate+NADPH+O2->caffeoylquinate+NADP++H2O
Inputs: 4-coumaroylquinate + NADPH + H+ + O2
Outputs: caffeoylquinate + NADP+ + H2O
Compartment: cytosol
Catalyst: Homologues of 5-O-(4-coumaroyl)-D-quinate 3'-monooxygenase (LOC_OS05G41440.1), monooxygenase activity
Next: step 6

Reaction 6: caffeoylquinate+coenzyme A->caffeoyl-CoA+quinate
Inputs: caffeoylquinate + CoA-SH
Outputs: caffeoyl-CoA + quinate
Compartment: cytosol
Catalyst: Homologues of hydroxycinnamoyl-CoA:shikimate/quinate hydroxycinnamoyltransferase (LOC_OS02G39850.1), acyltransferase activity, transferring groups other than amino-acyl groups (EC 2.3.1)

Reaction 7: 4-coumaroyl-CoA+coumaroyl-CoA+NADPH->coumaraldehyde+NADP++coenzyme A
Inputs: 4-coumaroyl-CoA + coumaroyl-CoA + NADPH + H+
Outputs: coumaraldehyde + NADP+ + CoA-SH
Compartment: cytosol
Catalyst: Homologues of cinnamoyl-CoA reductase (LOC_OS08G34280.1), cinnamoyl-CoA reductase (NADP+) activity (EC 1.2.1.44)
Where:
  Homologues of cinnamoyl-CoA reductase (LOC_OS08G34280.1) = any of BjuA02g18940S, BjuA09g07510S, BjuB05g00780S
Next: step 8

Reaction 8: coumaraldehyde+NADPH->coumaryl-alcohol+NADP+
Inputs: coumaraldehyde + NADPH + H+
Outputs: coumaryl-alcohol + NADP+
Compartment: cytosol

Reaction 9: feruloyl-CoA+NADPH->coniferyl aldehyde+NADP++coenzyme A
Inputs: feruloyl-CoA + NADPH
Outputs: coniferyl aldehyde + NADP+ + CoA-SH
Compartment: cytosol
Catalyst: Homologues of cinnamoyl-CoA reductase (LOC_OS08G34280.1), cinnamoyl-CoA reductase (NADP+) activity (EC 1.2.1.44)
Where:
  feruloyl-CoA = trans-feruloyl-CoA
Next: step 10, step 11

Reaction 10: coniferyl aldehyde+NADPH+O2->5-hydroxy-coniferaldehyde+NADP++H2O
Inputs: NADPH + O2 + H+ + coniferyl aldehyde
Outputs: 5-hydroxy-coniferaldehyde + NADP+ + H2O
Compartment: cytosol
Catalyst: cytochrome P450, monooxygenase activity
Where:
  cytochrome P450 = any of Homologues of cytochrome P450 (LOC_OS10G36848.1), Homologues of cytochrome P450 (LOC_OS03G02180.1)
  Homologues of cytochrome P450 (LOC_OS10G36848.1) = any of BjuB02g12050S, BjuA06g13780S, BjuA03g04570S, BjuB02g46380S, BjuB02g75780S
  Homologues of cytochrome P450 (LOC_OS03G02180.1) = any of BjuB02g12050S, BjuA03g04570S, BjuA06g13780S, BjuB02g46380S

Reaction 11: coniferyl aldehyde+NADPH->coniferyl alcohol+NADP+
Inputs: coniferyl aldehyde + NADPH + H+
Outputs: coniferyl alcohol + NADP+
Compartment: cytosol
Catalyst: Homologues of cinnamyl alcohol dehydrogenase (LOC_OS02G09490.1), cinnamyl-alcohol dehydrogenase activity (EC 1.1.1.195)
Where:
  coniferyl alcohol = coniferol
  Homologues of cinnamyl alcohol dehydrogenase (LOC_OS02G09490.1) = any of BjuA03g05830S, BjuB01g13200S

Reaction 12: sinapaldehyde+NADPH->sinapyl-alcohol+NADP+
Inputs: sinapaldehyde + NADPH + H+
Outputs: sinapyl-alcohol + NADP+
Compartment: cytosol
Catalyst: Homologues of cinnamyl alcohol dehydrogenase (LOC_OS02G09490.1), cinnamyl-alcohol dehydrogenase activity (EC 1.1.1.195)
Where:
  sinapaldehyde = (E)-sinapaldehyde

Participating genes (19): BjuA01g25810S, BjuA02g18940S, BjuA03g04570S, BjuA03g05830S, BjuA03g38430S, BjuA06g13780S, BjuA07g00310S, BjuA07g24820S, BjuA09g07510S, BjuB01g13200S, BjuB02g12050S, BjuB02g46380S, BjuB02g75780S, BjuB03g00480S, BjuB05g00780S, BjuB06g16820S, BjuB06g31910S, BjuB06g56810S, BjuB08g40520S